Target: Ebna1bp2
Organism: Mus musculus (translated from human by orthology)
Evidence: text mining, prediction, high-throughput screens or automatic expansion of pathway diagrams; not curated as such by hand
Identifier: Q9D903
Protein name: Probable rRNA-processing protein EBP2

Text-mined or predicted regulation:
- Transcription factors without a cited paper, each regulates transcription of Ebna1bp2: Cebpa, Egr1, Hnf4a, Stat1 [PAZAR, DoRothEA confidence D]; Creb3l1, Klf5, Sp4 [ReMap, DoRothEA confidence D]; E2f4 [ARACNe-GTEx, PAZAR, DoRothEA confidence D]; E2f6, Gabpa, Max [ENCODE-proximal]; Myb [RegNetwork, TRED, DoRothEA confidence D]; Tfdp1 [ARACNe-GTEx, ReMap, DoRothEA confidence C]